Chorismate biosynthesis in Phycicoccus elongatus Lp2

Class: Metabolic intermediate biosynthesis. Proteins placed by automatic annotation (unreviewed entries).

Sub-pathway: chorismate from D-erythrose 4-phosphate and phosphoenolpyruvate
Step 1 of 7: 3-deoxy-7-phosphoheptulonate synthase (EC 2.5.1.54). Genes: aroH (BN10_360037, N0E297)
  D-erythrose 4-phosphate + phosphoenolpyruvate + H2O = 7-phospho-2-dehydro-3-deoxy-D-arabino-heptonate + phosphate [RHEA:14717]
Step 3 of 7: 3-dehydroquinate dehydratase (EC 4.2.1.10). Genes: aroQ (BN10_460058, N0DZG5)
  3-dehydroquinate = 3-dehydroshikimate + H2O [RHEA:21096]
Step 5 of 7: shikimate kinase (EC 2.7.1.71). Genes: aroK (BN10_500028, N0DZU8)
  shikimate + ATP = 3-phosphoshikimate + ADP + H(+) [RHEA:13121]
Step 6 of 7: 3-phosphoshikimate 1-carboxyvinyltransferase (EC 2.5.1.19). Genes: aroA (BN10_1730021, N0E3N9)
  3-phosphoshikimate + phosphoenolpyruvate = 5-O-(1-carboxyvinyl)-3-phosphoshikimate + phosphate [RHEA:21256]
Step 7 of 7: chorismate synthase (EC 4.2.3.5). Genes: aroC (BN10_500027, N0E2S8)
  5-O-(1-carboxyvinyl)-3-phosphoshikimate = chorismate + phosphate [RHEA:21020]
